(R)-mevalonate degradation in Ancylomarina euxina

Class: Metabolic intermediate metabolism. Proteins placed by automatic annotation (unreviewed entries).

Sub-pathway: (S)-3-hydroxy-3-methylglutaryl-CoA from (R)-mevalonate
Step 1 of 1: hydroxymethylglutaryl-CoA reductase (EC 1.1.1.88). Genes: DWB61_11795 (A0A425XZS6)
  (R)-mevalonate + 2 NAD(+) + CoA = (3S)-3-hydroxy-3-methylglutaryl-CoA + 2 NADH + 2 H(+) [RHEA:14833]
